Riboflavin biosynthesis in Fusarium anthophilum

Class: Cofactor biosynthesis. Proteins placed by automatic annotation (unreviewed entries).

Sub-pathway: 2-hydroxy-3-oxobutyl phosphate from D-ribulose 5-phosphate
Step 1 of 1: 3,4-dihydroxy-2-butanone-4-phosphate synthase (EC 4.1.99.12). Genes: FANTH_12174 (A0A8H4YU83)
  D-ribulose 5-phosphate = (2S)-2-hydroxy-3-oxobutyl phosphate + formate + H(+) [RHEA:18457]

Sub-pathway: riboflavin from 2-hydroxy-3-oxobutyl phosphate and 5-amino-6-(D-ribitylamino)uracil
Step 1 of 2: 6,7-dimethyl-8-ribityllumazine synthase (EC 2.5.1.78). Genes: FANTH_11572 (A0A8H4YY12)
  (2S)-2-hydroxy-3-oxobutyl phosphate + 5-amino-6-(D-ribitylamino)uracil = 6,7-dimethyl-8-(1-D-ribityl)lumazine + phosphate + 2 H2O + H(+) [RHEA:26152]
